NAD metabolism in Faecalibacterium cf prausnitzii KLE1255
Subsystem of AGORA2 Faecalibacterium cf prausnitzii KLE1255, a genome-scale metabolic model of Faecalibacterium cf prausnitzii KLE1255, version 2.01. It holds 10 reactions and 10 genes.

1. NAD Kinase, EC 2.7.1.23
   ATP + NAD+ → ADP + H+ + NADP+  (cytosol)
   Genes: 748224.3.peg.1295
   Rhea 18632; KEGG R00104; MetaNetX MNXR101882

2. NAD kinase (dTTP), EC 2.7.1.23
   dTTP + NAD+ → dTDP + H+ + NADP+  (cytosol)
   Genes: 748224.3.peg.1295
   MetaNetX MNXR94325

3. Purine-Nucleoside Phosphorylase, EC 2.4.2.-, 2.4.2.1
   phosphate + N-Ribosylnicotinamide ⇌ H+ + Nicotinamide + alpha-D-Ribose 1-phosphate  (cytosol)
   Genes: 748224.3.peg.2607 or 748224.3.peg.751
   KEGG R02294; MetaNetX MNXR103048

4. nucleotide phosphatase, EC 2.4.2.1
   H+ + Nicotinate + alpha-D-Ribose 1-phosphate ⇌ Nicotinate D-ribonucleoside + phosphate  (cytosol)
   Genes: 748224.3.peg.2607 or 748224.3.peg.751
   MetaNetX MNXR3856

5. NAD synthase (nh3), EC 6.3.1.5, 6.3.5.1
   ATP + Deamino-NAD+ + Ammonium → AMP + H+ + NAD+ + Diphosphate  (cytosol)
   Genes: 748224.3.748.peg
   Rhea 21191; KEGG R00189; MetaNetX MNXR101897

6. NAD Synthase (Glutamine-Hydrolysing), EC 6.3.5.1
   ATP + Deamino-NAD+ + L-glutamine + H2O → AMP + L-glutamate + H+ + NAD+ + Diphosphate  (cytosol)
   Genes: 748224.3.peg.748
   Rhea 24387; KEGG R00257; MetaNetX MNXR97678

7. NAPRTase, EC 2.4.2.11
   H+ + Nicotinate + 5-Phospho-alpha-D-ribose 1-diphosphate → Nicotinate D-ribonucleotide + Diphosphate  (cytosol)
   Genes: 748224.3.peg.91
   MetaNetX MNXR101910

8. Nicotinate-Nucleotide Adenylyltransferase, EC 2.7.7.1, 2.7.7.18
   ATP + H+ + Nicotinate D-ribonucleotide → Deamino-NAD+ + Diphosphate  (cytosol)
   Genes: 748224.3.2050.peg
   Rhea 22863; KEGG R03005; MetaNetX MNXR101978

9. Nicotinate-nucleotide dimethylbenzimidazole phosphoribosyltransferase, EC 2.4.2.21
   5,6-Dimethylbenzimidazole + Nicotinate D-ribonucleotide → N1-(5-Phospho-alpha-D-ribosyl)-5,6-dimethylbenzimidazole + H+ + Nicotinate  (cytosol)
   Genes: 748224.3.peg.1536
   MetaNetX MNXR3837

10. Nicotinate D-Ribonucleotide Phosphohydrolase, EC 3.1.3.-, 3.1.3.5
   H2O + Nicotinate D-ribonucleotide → Nicotinate D-ribonucleoside + phosphate  (cytosol)
   Genes: 748224.3.peg.1341 or 748224.3.peg.446
   Rhea 30938; KEGG R03346; MetaNetX MNXR102027